Lysine metabolism in Marinobacter adhaerens HP15
Subsystem of EMBL GEMs Marinobacter adhaerens HP15, a genome-scale metabolic model of Marinobacter adhaerens HP15. It holds 16 reactions and 7 genes.
The model file names no subsystems; reactions are grouped by the subsystem or pathway that their identifiers have in BiGG, VMH, KEGG or MetaCyc, so a group may be only a fragment of its pathway.

1. Lysine oxygenase, EC 1.13.12.2
   L-Lysine + O2 => CO2 + H+ + H2O + 5-Aminopentanamide  (cytosol)

2. APENTAMAH, EC 3.5.1.30
   H2O + 5-Aminopentanamide => 5-Aminopentanoate + Ammonia  (cytosol)

3. 5-aminopentanoate:2-oxoglutarate aminotransferase, EC 2.6.1.48
   2-Oxoglutarate + 5-Aminopentanoate <=> L-Glutamate + 5-Oxopentanoate  (cytosol)
   Genes: gabT

4. 2 aminoadipate transaminase, EC 2.6.1.39
   L-Glutamate + 2 Oxoadipate <=> 2-Oxoglutarate + L 2 Aminoadipate  (cytosol)

5. D Lysine2 oxoglutarate aminotransferase
   2-Oxoglutarate + D-Lysine <=> D-Glutamate + 6-Amino-2-oxohexanoate  (cytosol)

6. PPD2CSPp spontaneous cyclization reaction
   6-Amino-2-oxohexanoate <=> H2O + Delta1-Piperideine-2-carboxylate  (cytosol)

7. L PipecolateNADP 2 oxidoreductase, EC 1.5.1.21
   H+ + Nicotinamide adenine dinucleotide phosphate - reduced + Delta1-Piperideine-2-carboxylate => Nicotinamide adenine dinucleotide phosphate + L-Pipecolate  (cytosol)

8. L Pipecolateoxygen 1 6 oxidoreductase, EC 1.5.3.7
   O2 + L-Pipecolate => H+ + Hydrogen peroxide + 2,3,4,5-Tetrahydropyridine-2-carboxylate  (cytosol)

9. AAPSAS, EC 1.2.1.31, 1.4.1.18
   H+ + H2O + 2,3,4,5-Tetrahydropyridine-2-carboxylate <=> L 2 Aminoadipate 6 semialdehyde  (cytosol)

10. L-aminoadipate-semialdehyde dehydrogenase (NADH), EC 1.2.1.31
   H2O + Nicotinamide adenine dinucleotide + L 2 Aminoadipate 6 semialdehyde => 2 H+ + Nicotinamide adenine dinucleotide - reduced + L 2 Aminoadipate  (cytosol)

11. Glutarate-semialdehyde:NAD+ oxidoreductase, EC 1.2.1.20
   H2O + Nicotinamide adenine dinucleotide + 5-Oxopentanoate => 2 H+ + Nicotinamide adenine dinucleotide - reduced + Glutarate  (cytosol)
   Genes: KQ249_RS08450 or KQ249_RS14215

12. Glutaryl-CoA synthetase, EC 6.2.1.6
   ATP + Coenzyme A + Glutarate => ADP + Phosphate + Glutaryl-CoA  (cytosol)
   Genes: sucD

13. Glutaryl-CoA dehydrogenase (citosol), EC 1.3.99.7
   Flavin adenine dinucleotide oxidized + H+ + Glutaryl-CoA => Crotonoyl-CoA + CO2 + Flavin adenine dinucleotide reduced  (cytosol)
   Genes: KQ249_RS02940

14. Lysine racemase, EC 5.1.1.9
   L-Lysine <=> D-Lysine  (cytosol)

15. 2 Oxoadipatelipoamde 2 oxidoreductase decarboxylating and acceptor succinylating, EC 1.2.4.2
   H+ + 2 Oxoadipate + Lipoamide => CO2 + S-Glutaryldihydrolipoamide  (cytosol)
   Genes: odhB

16. Glutaryl CoAdihydrolipoamide S succinyltransferase, EC 2.3.1.61
   Coenzyme A + S-Glutaryldihydrolipoamide => Dihydrolipoamide + Glutaryl-CoA  (cytosol)
   Genes: KQ249_RS11775